Target: hsa-miR-376a-3p
Organism: Homo sapiens
Evidence: text mining, prediction, high-throughput screens or automatic expansion of pathway diagrams; not curated as such by hand
Identifier: MIMAT0000729

Text-mined or predicted regulation:
- Transcription factors without a cited paper, each regulates transcription of hsa-miR-376a-3p: FOXA1 [ENCODE]